EMBL GEMs Allochromatium warmingii DSM 173: Anaplerotic Reactions
Organism: Allochromatium warmingii DSM 173
5 reactions and 5 genes.
The model file names no subsystems; reactions are grouped by the subsystem or pathway that their identifiers have in BiGG, VMH, KEGG or MetaCyc, so a group may be only a fragment of its pathway.

1. Malic enzyme (NAD) (ME1), EC 1.1.1.39
   L-Malate + NAD+ => CO2 + NADH + Pyruvate  (cytosol)
   Genes: WP_091332558.1

2. Inorganic diphosphatase (PPA), EC 3.6.1.1
   H2O + Diphosphate => H+ + 2 Phosphate  (cytosol)
   Genes: WP_091332957.1 or WP_091333920.1

3. Inorganic triphosphatase (PPA2), EC 3.6.1.25
   H2O + Inorganic triphosphate => H+ + Phosphate + Diphosphate  (cytosol)
   Genes: WP_091332957.1

4. Phosphoenolpyruvate carboxylase (PPC), EC 4.1.1.31
   CO2 + H2O + Phosphoenolpyruvate => H+ + Oxaloacetate + Phosphate  (cytosol)
   Genes: WP_091331830.1

5. Phosphoenolpyruvate carboxykinase (PPCK), EC 4.1.1.49
   ATP + Oxaloacetate => ADP + CO2 + Phosphoenolpyruvate  (cytosol)
   Genes: WP_091334396.1

Genes: WP_091332558.1, WP_091332957.1, WP_091333920.1, WP_091331830.1, WP_091334396.1